Sobic.003G096300 targets
Sorghum bicolor, PlantRegMap

Method: promoter motif matches that lie in conserved elements or pass the FunTFBS conservation filter

Targets with a functional binding site (FunTFBS) (9):
Sobic.007G046800, Sobic.001G175000, Sobic.006G273600, Sobic.007G037200, Sobic.001G146100, Sobic.005G033900, Sobic.009G036200, Sobic.007G015000, Sobic.004G198800

Targets with a motif in a conserved element (102):
Sobic.002G232600, Sobic.009G005400, Sobic.010G169700, Sobic.001G056200, Sobic.002G032800, Sobic.007G027601, Sobic.007G179266, Sobic.006G237300, Sobic.010G241100, Sobic.006G048400, Sobic.006G190950, Sobic.002G374400, Sobic.001G286700, Sobic.009G178300, Sobic.006G226100, Sobic.008G054800, Sobic.004G197000, Sobic.005G183300, Sobic.007G068300, Sobic.003G149400, Sobic.010G172500, Sobic.006G134100, Sobic.001G404700, Sobic.009G050600, Sobic.007G085800,
Sobic.004G089901, Sobic.001G458200, Sobic.007G179800, Sobic.007G061600, Sobic.003G261400, Sobic.003G387600, Sobic.005G099150, Sobic.009G136500, Sobic.003G393400, Sobic.010G182966, Sobic.004G085600, Sobic.005G029400, Sobic.003G155350, Sobic.008G066401, Sobic.002G228000, Sobic.004G130400, Sobic.003G218300, Sobic.001G518300, Sobic.009G016800, Sobic.008G071200, Sobic.010G191600, Sobic.007G219800, Sobic.004G294300, Sobic.003G085400, Sobic.010G158400,
Sobic.003G215800, Sobic.005G075200, Sobic.009G091850, Sobic.003G117700, Sobic.001G021300, Sobic.003G405300, Sobic.005G022700, Sobic.004G208000, Sobic.003G410300, Sobic.003G356400, Sobic.003G157900, Sobic.006G176500, Sobic.004G300400, Sobic.007G105800, Sobic.003G309500, Sobic.005G142800, Sobic.004G346600, Sobic.001G097900, Sobic.008G129300, Sobic.008G112800, Sobic.004G264200, Sobic.002G381100, Sobic.006G091700, Sobic.003G094900, Sobic.009G027550,
Sobic.008G114900, Sobic.006G114800, Sobic.009G040700, Sobic.001G222900, Sobic.009G228700, Sobic.006G114700, Sobic.006G048500, Sobic.010G069400, Sobic.002G192200, Sobic.001G457466, Sobic.001G475701, Sobic.008G145000, Sobic.001G126500, Sobic.001G202600, Sobic.005G034400, Sobic.001G188400, Sobic.003G436400, Sobic.003G248901, Sobic.008G059500, Sobic.002G283300, Sobic.002G362700, Sobic.001G044800, Sobic.001G114000, Sobic.001G323000, Sobic.004G322100,
Sobic.010G078100, Sobic.001G055600
